One subsystem of EMBL GEMs Peptoclostridium acidaminophilum DSM 3953, a genome-scale metabolic model of Peptoclostridium acidaminophilum DSM 3953: 9 reactions and 11 genes.
The model file names no subsystems; reactions are grouped by the subsystem or pathway that their identifiers have in BiGG, VMH, KEGG or MetaCyc, so a group may be only a fragment of its pathway.

1. Fumarase, EC 4.2.1.2
   Fumarate + H2O ⇌ L-Malate  (cytosol)
   Genes: WP_025436099.1 and WP_025436101.1

2. Malate dehydrogenase, EC 1.1.1.37
   L-Malate + NAD+ ⇌ H+ + NADH + Oxaloacetate  (cytosol)
   Genes: WP_025436654.1

3. Citrate synthase, EC 2.3.3.3
   Acetyl-CoA + H2O + Oxaloacetate → Citrate + CoA + H+  (cytosol)
   Genes: WP_025435817.1

4. Aconitase, EC 4.2.1.3
   Citrate ⇌ Isocitrate  (cytosol)
   Genes: WP_025435557.1

5. Aconitase (half-reaction B, Isocitrate hydro-lyase), EC 4.2.1.3
   Cis-Aconitate + H2O ⇌ Isocitrate  (cytosol)
   Genes: WP_025435557.1

6. Isocitrate dehydrogenase (NADP), EC 1.1.1.42
   Isocitrate + NADP+ ⇌ 2-Oxoglutarate + CO2 + NADPH  (cytosol)
   Genes: WP_025435838.1

7. Ferredoxin oxidoreductase
   2-Oxoglutarate + CoA + Ferredoxin (oxidized form 4:2) → CO2 + H+ + Succinyl-CoA + Ferredoxin (reduced form 4:2)  (cytosol)
   Genes: WP_025436804.1 and WP_025436807.1

8. Aconitase (half-reaction A, Citrate hydro-lyase), EC 4.2.1.3
   Citrate ⇌ Cis-Aconitate + H2O  (cytosol)
   Genes: WP_025435557.1

9. Citrate lyase, EC 4.1.3.6
   Citrate → Acetate + Oxaloacetate  (cytosol)
   Genes: WP_025436942.1 and WP_025436943.1 and WP_025436944.1

Subsystem: Citric Acid Cycle